A KEGG organism pathway
Organism: Rhizobium favelukesii (Prokaryotes > Bacteria > Alphaproteobacteria > Rhizobium)
Genes are placed on KEGG's reference pathway by orthology. The organism may not use every step.

Reactions:
- Palmitoyl-CoA => Hexadecanoic acid. Palmitoyl-CoA + H2O <=> CoA + Hexadecanoic acid (R01274, EC 3.1.2.2, 3.1.2.20, 3.1.2.-). Catalysed by acyl-CoA thioesterase I: tesA (LPU83_3966); acyl-CoA thioesterase II: tesB (LPU83_4006); acyl-CoA thioesterase: LPU83_2174.

The pathway described above: Biosynthesis of unsaturated fatty acids - Rhizobium favelukesii
KEGG pathway rhl01040
Class: Metabolism > Lipid metabolism
